UMP biosynthesis via salvage pathway in Streptomyces sporangiiformans

Class: Pyrimidine metabolism. Proteins placed by automatic annotation (unreviewed entries).

Sub-pathway: UMP from uracil
Step 1 of 1: uracil phosphoribosyltransferase (EC 2.4.2.9). Genes: upp (FGD71_028875, A0A505DAU5)
  UMP + diphosphate = 5-phospho-alpha-D-ribose 1-diphosphate + uracil [RHEA:13017]
